Protein homeostasis > protein quality control > ER Quality Control (ERQC) machinery
Lotus japonicus, MapMan bin assignment (PLAZA 5.0)

Identifier: 19.1.1
Parent bin: Protein homeostasis > protein quality control
Child terms with annotated genes: Protein homeostasis > protein quality control > ER Quality Control (ERQC) machinery > calnexin/calreticulin chaperone system (9); Protein homeostasis > protein quality control > ER Quality Control (ERQC) machinery > BiP chaperone system (12)

Protein homeostasis > protein quality control > ER Quality Control (ERQC) machinery > calnexin/calreticulin chaperone system (9):
- Lj5g0023126
- Lj1g0025318
- Lj6g0024422
- Lj5g0021828
- Lj4g0028242
- Lj6g0003739
- Lj4g0017712
- Lj3g0024403
- Lj1g0019031

Protein homeostasis > protein quality control > ER Quality Control (ERQC) machinery > BiP chaperone system (12):
Lj6g0015569, Lj1g0010215, Lj6g0023196, LjContig00272g0008050, Lj2g0003712, Lj1g0002210, Lj6g0017279, Lj3g0004833, Lj1g0004529, Lj3g0007822, Lj1g0005300, Lj5g0019737
